A KEGG organism pathway
Organism: Corynebacterium urealyticum DSM 7111 (Prokaryotes > Bacteria > Actinomycetota > Corynebacterium)
Genes are placed on KEGG's reference pathway by orthology. The organism may not use every step.

[Reaction sequence 1 (genes listed for only part of it)]
1) CO2 + D-Ribulose 1,5-bisphosphate => 3-Phospho-D-glycerate. Reaction R00024. No gene is listed for this step.
2) 3-Phospho-D-glycerate => 3-Phospho-D-glyceroyl phosphate. ATP + 3-Phospho-D-glycerate <=> ADP + 3-Phospho-D-glyceroyl phosphate (R01512, EC 2.7.2.3). Catalysed by phosphoglycerate kinase: pgk (CU7111_0975).
3) 3-Phospho-D-glyceroyl phosphate => D-Glyceraldehyde 3-phosphate. D-Glyceraldehyde 3-phosphate + Orthophosphate + NAD+ <=> 3-Phospho-D-glyceroyl phosphate + NADH + H+ (R01061, EC 1.2.1.12). Catalysed by glyceraldehyde 3-phosphate dehydrogenase (phosphorylating): gapA (CU7111_0974), gapB (CU7111_0555).
4) D-Glyceraldehyde 3-phosphate <=> Glycerone phosphate (R01015, EC 5.3.1.1). Catalysed by triosephosphate isomerase (TIM): tpi (CU7111_0976).
5) D-Glyceraldehyde 3-phosphate + Glycerone phosphate => D-Fructose 1,6-bisphosphate. D-Fructose 1,6-bisphosphate <=> Glycerone phosphate + D-Glyceraldehyde 3-phosphate (R01068, EC 4.1.2.13). Catalysed by fructose-bisphosphate aldolase, class II: fda (CU7111_1723).
6) D-Fructose 1,6-bisphosphate => D-Fructose 6-phosphate. D-Fructose 1,6-bisphosphate + H2O <=> D-Fructose 6-phosphate + Orthophosphate (R00762, EC 3.1.3.11). Catalysed by fructose-1,6-bisphosphatase II: fbp (CU7111_0605).
7) D-Fructose 6-phosphate + D-Glyceraldehyde 3-phosphate <=> D-Erythrose 4-phosphate + D-Xylulose 5-phosphate (R01067, EC 2.2.1.1). Catalysed by transketolase: tkt (CU7111_0982).
8) D-Erythrose 4-phosphate + Glycerone phosphate => Sedoheptulose 1,7-bisphosphate. Sedoheptulose 1,7-bisphosphate <=> Glycerone phosphate + D-Erythrose 4-phosphate (R01829, EC 4.1.2.13). Catalysed by fructose-bisphosphate aldolase, class II: fda.
9) From the product of step 7: D-Erythrose 4-phosphate + D-Fructose 6-phosphate => Sedoheptulose 7-phosphate + D-Glyceraldehyde 3-phosphate. Sedoheptulose 7-phosphate + D-Glyceraldehyde 3-phosphate <=> D-Erythrose 4-phosphate + D-Fructose 6-phosphate (R08575, EC 2.2.1.2). Catalysed by transaldolase: tal (CU7111_0981).
10) From the product of step 8: Sedoheptulose 1,7-bisphosphate => Sedoheptulose 7-phosphate. Reaction R01845. No gene is listed for this step.
11) Sedoheptulose 7-phosphate + D-Glyceraldehyde 3-phosphate <=> D-Ribose 5-phosphate + D-Xylulose 5-phosphate (R01641, EC 2.2.1.1). Catalysed by transketolase: tkt.
12) D-Ribose 5-phosphate <=> D-Ribulose 5-phosphate (R01056, EC 5.3.1.6). Catalysed by ribose 5-phosphate isomerase B: rpi (CU7111_1362).
13) From the product of step 11: D-Xylulose 5-phosphate => D-Ribulose 5-phosphate. D-Ribulose 5-phosphate <=> D-Xylulose 5-phosphate (R01529, EC 5.1.3.1). Catalysed by ribulose-phosphate 3-epimerase: rpe (CU7111_0964).
14) D-Ribulose 5-phosphate => D-Ribulose 1,5-bisphosphate. Reaction R01523. No gene is listed for this step.

[Further reactions]
* Oxaloacetate => (S)-Malate. (S)-Malate + NAD+ <=> Oxaloacetate + NADH + H+ (R00342, EC 1.1.1.37). Catalysed by malate dehydrogenase: mdh (CU7111_1356).

This pathway is Carbon fixation in photosynthetic organisms - Corynebacterium urealyticum DSM 7111.
KEGG pathway cua00710
Class: Metabolism > Energy metabolism
